A KEGG organism pathway
Organism: Callorhinchus milii (elephant shark) (Eukaryotes > Animals > other Vertebrates > Cartilaginous fishes)
Derived from the reference map by orthology, which does not show that the pathway is active here.

[Interactions and regulation (reference wiring, genes placed by orthology)]
  amfra activates the complex of uba52 group (uba52, rps27a, ubc, ubb) + mfn2 group (mfn2, rhot1a, rhot2, fkbp8, fkbp16, tomm70, 103175851 [MFN1], 103181399 [MFN2], 103188584 [FKBP8]) by ubiquitination.
  smurf2/smurf1 activates the complex of uba52 group + mfn2 group by ubiquitination.
  103183006 [TRAF2]/103184612 [TRAF2] activates the complex of uba52 group + mfn2 group by ubiquitination.
  marchf5/103173771 [MARCH5] activates the complex of uba52 group + mfn2 group by ubiquitination.
  103186020 [AMBRA1] activates pink1.
  pink1 activates 103186250 [BCL2L1] by phosphorylation.
  103186250 [BCL2L1] inhibits pgam5.
  pgam5 inhibits fundc1 by dephosphorylation.
  fundc1 binds gabarapl2 group (gabarapl2, map1lc3b, 121852767 [GABARAP], 103179261 [MAP1LC], 103189916 [MAP1LC]).
  The complex of pink1 + tomm70 + tomm20a/103178513 [TOM20] + tomm7 activates siah1, 103188676 [ARIH1] and becn1.
  The complex of pink1 + tomm70 + tomm20a/103178513 [TOM20] + tomm7 activates prkn by phosphorylation.
  103188676 [ARIH1] activates the complex of uba52 group + mfn2 group by ubiquitination.
  siah1 activates the complex of uba52 group + mfn2 group by ubiquitination.
  prkn activates the complex of uba52 group + mfn2 group by ubiquitination.
  prkn inhibits mfn2/103181399 [MFN2].
  mfn2/103181399 [MFN2] binds opa1.
  mul2/mul1 activates the complex of uba52 group + mfn2 group by ubiquitination.
  tbk1 activates sqstm1, 103185712 [CALCOCO2] and optn by phosphorylation.
  103185712 [CALCOCO2] binds gabarapl2 group.
  sqstm1 binds gabarapl2 group.
  optn binds gabarapl2 group.
  usp8 activates prkn.
  103179811 [USP15] inhibits mfn2 group.
  mfn2 group binds tax1bp1b, sqstm1, 103185712 [CALCOCO2], optn and 103172011 [NBR1].
  tax1bp1b binds gabarapl2 group.
  103172011 [NBR1] binds gabarapl2 group.
  103184018 [USP30] inhibits mfn2 group.
  csnk2a2b/zgc:86598/103188624 [CSNK2A] inhibits fundc1 by phosphorylation.
  103171906 [SRC] inhibits fundc1 by phosphorylation.
  ulk1b activates fundc1, bnip3/103191478 [BNIP3] and 103171632 [BNIP3L] by phosphorylation.
  103171632 [BNIP3L] binds gabarapl2 group.
  bnip3/103191478 [BNIP3] binds gabarapl2 group.
  nras group (nras, rras2, 103189080 [HRAS], 121852244 [HRAS], 103188873 [KRAS], 103190146 [KRAS], 121852185 [KRAS], 103180429 [MRAS]) indirectly activates hif1aa/103172928 [HIF1A].
  hif1aa/103172928 [HIF1A] induces expression of bnip3/103191478 [BNIP3] and 103171632 [BNIP3L].
  eif2s1b activates 103189775 [ATF4]/103190471 [ATF4].
  103189775 [ATF4]/103190471 [ATF4] induces expression of prkn.
  mapk10/103183732 [JNK]/103185857 [JNK] activates jun by phosphorylation.
  103188611 [transcription factor E2F1] induces expression of bnip3/103191478 [BNIP3].
  bcl2l13 binds gabarapl2 group.
  fkbp8/fkbp16/103188584 [FKBP8] binds gabarapl2 group.
  mul2/mul1 binds gabarapl2 group.
  samm50 binds gabarapl2 group.
  phb2b binds gabarapl2 group.
  nlrx1 binds gabarapl2 group.
  mtx2/mtx3 binds gabarapl2 group.
  103190683 [SP1] induces expression of 103171632 [BNIP3L].
  rabgef1/103184088 [RABGEF1] activates rab5aa group (rab5aa, rab5b, 103189563 [RAB5B], 103189179 [RAB5C]).
  The complex of mon1a + ccz1 activates rab7a/103182554 [RAB7B].
  prkn indirectly activates 103179789 [MITF] and tfeb.
  fis1 activates tbc1d15/si:dkey-238d18.4.
  tbc1d15/si:dkey-238d18.4 activates rab7a/103182554 [RAB7B].

[Genes]
  103189080: GTPase HRas [K02833]
  121852244: GTPase HRas-like [K02833]
  uba52 (103182052): ubiquitin-large subunit ribosomal protein L40e [K02927]
  rps27a (103177973): ubiquitin-40S ribosomal protein S27a [K02977]
  zgc:86598 (103183639): casein kinase II subunit alpha [K03097; EC 2.7.11.1]
  csnk2a2b (103185904): casein kinase II subunit alpha' [K03097; EC 2.7.11.1]
  103188624: casein kinase II subunit alpha [K03097; EC 2.7.11.1]
  103183006: TNF receptor-associated factor 2 [K03173; EC 2.3.2.27]
  103184612: TNF receptor-associated factor 2 isoform X1 [K03173; EC 2.3.2.27]
  eif2s1b (103175213): eukaryotic translation initiation factor 2 subunit 1 [K03237]
  103189775: cyclic AMP-dependent transcription factor ATF-4-like [K04374]
  103190471: cyclic AMP-dependent transcription factor ATF-4-like [K04374]
  mapk10 (103180867): mitogen-activated protein kinase 10 isoform X1 [K04440; EC 2.7.11.24]
  103183732: mitogen-activated protein kinase 9 isoform X1 [K04440; EC 2.7.11.24]
  103185857: mitogen-activated protein kinase 8 isoform X2 [K04440; EC 2.7.11.24]
  jun (103185297): transcription factor AP-1 [K04448]
  siah1 (103176072): E3 ubiquitin-protein ligase Siah1 [K04506; EC 2.3.2.27]
  prkn (103176050): E3 ubiquitin-protein ligase parkin isoform X1 [K04556; EC 2.3.2.31]
  103186250: bcl-2-like protein 1 [K04570]
  smurf2 (103175606): E3 ubiquitin-protein ligase SMURF2 [K04678; EC 2.3.2.26]
  smurf1 (103186890): E3 ubiquitin-protein ligase SMURF1 [K04678; EC 2.3.2.26]
  103190683: transcription factor Sp1 isoform X1 [K04684]
  tbk1 (103179820): serine/threonine-protein kinase TBK1 [K05410; EC 2.7.11.10]
  pink1 (103187676): LOW QUALITY PROTEIN: serine/threonine-protein kinase PINK1, mitochondrial [K05688; EC 2.7.11.1]
  103171906: tyrosine-protein kinase Src-2 isoform X1 [K05704; EC 2.7.10.2]
  103181399: mitofusin-2 [K06030; EC 3.6.5.-]
  mfn2 (121851690): mitofusin-2 [K06030; EC 3.6.5.-]
  samm50 (103179376): sorting and assembly machinery component 50 homolog A [K07277]
  103188873: GTPase KRas [K07827]
  103190146: GTPase KRas [K07827]
  121852185: GTPase KRas [K07827]
  nras (103189723): GTPase NRas [K07828]
  rras2 (103174912): ras-related protein R-Ras2 [K07830]
  103180429: Ras-related protein M-Ras [K07831]
  rhot1a (103175410): mitochondrial Rho GTPase 1 isoform X1 [K07870; EC 3.6.5.-]
  rhot2 (103178735): mitochondrial Rho GTPase 2 [K07871; EC 3.6.5.-]
  rab5aa (103181250): ras-related protein Rab-5A [K07887]
  rab5b (103182902): ras-related protein Rab-5B [K07888]
  103189563: ras-related protein Rab-5B [K07888]
  103189179: ras-related protein Rab-5C [K07889]
  rab7a (103176674): ras-related protein Rab-7a [K07897; EC 3.6.5.2]
  103182554: Ras-related protein Rab-7B [K07898]
  103172928: hypoxia-inducible factor 1-alpha-like [K08268]
  hif1aa (103185383): hypoxia inducible factor 1 subunit alpha a [K08268]
  becn1 (103190973): beclin-1 [K08334]
  gabarapl2 (103175978): gamma-aminobutyric acid receptor-associated protein-like 2 [K08341]
  121852767: gamma-aminobutyric acid receptor-associated protein [K08341]
  ubb (103180537): ubiquitin B/C [K08770]
  ubc (103184273): polyubiquitin-C [K08770]
  foxo3b (103178343): forkhead box protein O3B [K09408]
  103179789: microphthalmia-associated transcription factor isoform X8 [K09455]
  fkbp8 (103182037): peptidyl-prolyl cis-trans isomerase FKBP8 [K09574; EC 5.2.1.8]
  103188584: peptidyl-prolyl cis-trans isomerase FKBP8-like [K09574; EC 5.2.1.8]
  fkbp16 (103189408): FKBP prolyl isomerase 16 [K09574; EC 5.2.1.8]
  map1lc3b (103176016): microtubule-associated proteins 1A/1B light chain 3B [K10435]
  103179261: microtubule-associated proteins 1A/1B light chain 3C [K10435]
  103189916: microtubule-associated proteins 1A/1B light chain 3A isoform X1 [K10435]
  amfra (103185900): autocrine motility factor receptor a isoform X1 [K10636; EC 2.3.2.36]
  103173771: E3 ubiquitin-protein ligase MARCH5 [K10660; EC 2.3.2.27]
  marchf5 (103180574): E3 ubiquitin-protein ligase MARCH5 [K10660; EC 2.3.2.27]
  usp8 (103186501): LOW QUALITY PROTEIN: ubiquitin carboxyl-terminal hydrolase 8 [K11839; EC 3.4.19.12]
  103184018: ubiquitin carboxyl-terminal hydrolase 30 [K11851; EC 3.4.19.12]
  103188676: E3 ubiquitin-protein ligase arih1 isoform X1 [K11968; EC 2.3.2.31]
  nlrx1 (103180355): NLR family member X1 [K12653]
  vcp (103176873): transitional endoplasmic reticulum ATPase [K13525]
  sqstm1 (103188227): sequestosome-1 isoform X1 [K14381]
  bnip3 (103180395): BCL2/adenovirus E1B 19 kDa protein-interacting protein 3 [K15464]
  103191478: BCL2/adenovirus E1B 19 kDa protein-interacting protein 3 [K15464]
  103171632: BCL2/adenovirus E1B 19 kDa protein-interacting protein 3-like [K15465]
  bcl2l13 (103186129): Bcl-2-like protein 13 [K15485]
  tfeb (103182415): transcription factor EB isoform X1 [K15590]
  pgam5 (103183988): serine/threonine-protein phosphatase PGAM5, mitochondrial isoform X1 [K15637; EC 3.1.3.16]
  mul2 (103182720): mitochondrial ubiquitin ligase activator of nfkb 1-A [K15688; EC 2.3.2.27]
  mul1 (103184190): mitochondrial ubiquitin ligase activator of NFKB 1 [K15688; EC 2.3.2.27]
  opa1 (103184432): dynamin-like 120 kDa protein, mitochondrial isoform X2 [K17079; EC 3.6.5.5]
  phb2b (103175901): prohibitin-2 [K17081]
  103188611: transcription factor E2F1 [K17454]
  tomm70 (103180100): mitochondrial import receptor subunit TOM70 [K17768]
  103178513: mitochondrial import receptor subunit TOM20 homolog [K17770]
  tomm20a (103178872): mitochondrial import receptor subunit TOM20 homolog [K17770]
  tomm7 (103184999): mitochondrial import receptor subunit TOM7 homolog [K17771]
  mtx2 (103176487): metaxin-2 [K17776]
  mtx3 (103177770): metaxin-3 isoform X1 [K17776]
  atg9a (103190656): autophagy-related protein 9A [K17907]
  fis1 (103172001): mitochondrial fission 1 protein-like [K17969]
  103186020: activating molecule in BECN1-regulated autophagy protein 1 isoform X1 [K17985]
  fundc1 (103183915): FUN14 domain-containing protein 1 [K17986]
  103172011: next to BRCA1 gene 1 protein isoform X1 [K17987]
  optn (103187908): optineurin [K19946]
  rabgef1 (103180641): Rab5 GDP/GTP exchange factor [K20131]
  103184088: Rab5 GDP/GTP exchange factor [K20131]
  tbc1d15 (103185329): TBC1 domain family member 15 [K20168]
  si:dkey-238d18.4 (103187193): TBC1 domain family member 15 [K20168]
  mon1a (103176621): vacuolar fusion protein MON1 [K20195]
  103179811: ubiquitin carboxyl-terminal hydrolase 15 isoform X1 [K21343; EC 3.4.19.12]
  tax1bp1b (103183160): tax1-binding protein 1 homolog B isoform X1 [K21347]
  103185712: tax1-binding protein 1 [K21348]
  103175851: mitofusin-1 isoform X1 [K21356; EC 3.6.5.-]
  ulk1b (103188023): serine/threonine-protein kinase ULK1 isoform X1 [K21357; EC 2.7.11.1]
  ccz1 (103178701): vacuolar fusion protein CCZ1, animal type [K27045]

Name of this pathway: Mitophagy - animal - Callorhinchus milii (elephant shark)
KEGG pathway cmk04137
Class: Cellular Processes > Transport and catabolism
